Pseudomonas chlororaphis PCLAR04
================================

Carbohydrate-active enzymes of this genome, by CAZy family (locus or protein name [GenBank protein]).
Taxonomy ID: 587753
Lineage: cellular organisms; Bacteria; Pseudomonadati; Pseudomonadota; Gammaproteobacteria; Pseudomonadales; Pseudomonadaceae; Pseudomonas; group; Pseudomonas chlororaphis
Glycoside Hydrolases (GH) in 40 proteins; GlycosylTransferases (GT) in 49 proteins; Polysaccharide Lyases (PL) in 3 proteins; Carbohydrate Esterases (CE) in 4 proteins; Auxiliary Activitys (AA) in 3 proteins; Carbohydrate-Binding Modules (CBM) in 11 proteins

GH3 (2): HUT26_05335 (NagZ) [QTU03983.1]; HUT26_08610 (BglX) [QTT99330.1]
GH13 (4): HUT26_32000 [QTU03703.1]; HUT26_22225 (TreC) [QTU01885.1]; HUT26_31960 (TreS) [QTU03695.1]; HUT26_31955 [QTU03694.1]
GH17 (1): HUT26_06570 [QTT98938.1]
GH17+GT2 (1): HUT26_09930 [QTT99577.1]
GH18 (1): HUT26_00845 [QTT97915.1]
GH18+CBM12 (1): HUT26_04590 [QTT98572.1]
GH19 (2): HUT26_09190 [QTT99439.1]; HUT26_04990 [QTT98639.1]
GH23 (6): HUT26_08085 [QTT99232.1]; HUT26_25195 [QTU02448.1]; HUT26_05400 [QTT98715.1]; HUT26_04070 [QTT98482.1]; HUT26_10370 (MltF) [QTT99662.1]; HUT26_29300 [QTU03189.1]
GH23+CBM50+CBM50 (1): HUT26_31350 [QTU03580.1]
GH24 (1): HUT26_08170 [QTT99246.1]
GH39 (1): HUT26_20525 [QTU01575.1]
GH50 (1): HUT26_08930 [QTT99390.1]
GH68 (1): HUT26_21945 [QTU01834.1]
GH73 (1): HUT26_07085 (FlgJ) [QTT99038.1]
GH77 (1): HUT26_32005 (MalQ) [QTU03704.1]
GH102 (1): HUT26_18210 [QTU01141.1]
GH103 (2): HUT26_19755 [QTU01433.1]; HUT26_19720 (MltB) [QTU01427.1]
GH186 (2): HUT26_13705 [QTU00293.1]; HUT26_10175 [QTT99625.1]
GHnc (6): HUT26_28125 [QTU02984.1]; HUT26_14550 [QTU00449.1]; HUT26_28820 [QTU03104.1]; HUT26_32625 [QTU04175.1]; HUT26_06095 (MltG) [QTT98847.1]; HUT26_19725 [QTU01428.1]
GT2 (9): HUT26_32575 [QTU03815.1]; HUT26_13700 (MdoH) [QTU00292.1]; HUT26_32570 [QTU03814.1]; HUT26_20545 [QTU04078.1]; HUT26_14910 (PgaC) [QTU00517.1]; HUT26_13395 [QTU00233.1]; HUT26_32825 (ArnC) [QTU03858.1]; HUT26_10575 [QTU04011.1]; HUT26_22360 [QTU01912.1]
GT2+GT2 (2): HUT26_07070 [QTT99035.1]; HUT26_07030 [QTT99028.1]
GT4 (16): HUT26_32585 [QTU04173.1]; HUT26_13255 [QTU00206.1]; HUT26_16100 [QTU00746.1]; HUT26_16070 [QTU00740.1]; HUT26_16080 [QTU00742.1]; HUT26_20520 [QTU01574.1]; HUT26_13225 [QTU00200.1]; HUT26_16095 [QTU00745.1]; HUT26_16075 [QTU00741.1]; HUT26_20515 [QTU01573.1]; HUT26_25040 (fragment) [QTU04111.1]; HUT26_20530 [QTU01576.1]; HUT26_23020 [QTU02040.1]; HUT26_10970 [QTT99776.1]; HUT26_25070 [QTU02425.1]; HUT26_13200 [QTU00195.1]
GT5 (1): HUT26_32015 (GlgA) [QTU03706.1]
GT9 (2): HUT26_13260 (WaaC) [QTU00207.1]; HUT26_13265 (WaaF) [QTU00208.1]
GT19 (1): HUT26_09815 (LpxB) [QTU04008.1]
GT28 (1): HUT26_21705 (MurG) [QTU01787.1]
GT30 (1): HUT26_13140 (WaaA) [QTU00185.1]
GT35 (1): HUT26_13810 [QTU00314.1]
GT51 (4): HUT26_17900 (MtgA) [QTU01081.1]; HUT26_12440 (PbpC) [QTU04022.1]; HUT26_13550 [QTU04029.1]; HUT26_20740 (MrcB) [QTU01616.1]
GT73 (1): HUT26_18775 [QTU01253.1]
GT83 (1): HUT26_32810 (ArnT) [QTU03856.1]
GT104 (1): HUT26_25310 (EarP) [QTU02469.1]
GT119 (2): HUT26_21700 (FtsW) [QTU04089.1]; HUT26_19715 (RodA) [QTU04068.1]
GT121 (2): HUT26_13190 [QTU00194.1]; HUT26_32580 [QTU03816.1]
GTnc (3): HUT26_13210 [QTU00197.1]; HUT26_00975 [QTT97940.1]; HUT26_07010 (PseG) [QTT99024.1]
PL5 (1): HUT26_10605 [QTT99705.1]
PL7 (1): HUT26_18265 [QTU01152.1]
PLnc (1): HUT26_25065 [QTU02424.1]
CE4 (1): HUT26_24695 (PuuE) [QTU02354.1]
CE4+GH153 (1): HUT26_14915 (PgaB) [QTU00518.1]
CE9 (1): HUT26_10340 (NagA) [QTT99656.1]
CE11 (1): HUT26_21735 [QTU01793.1]
AA10 (2): HUT26_04595 [QTT98573.1]; HUT26_00850 [QTT97916.1]
AA10+CBM73 (1): HUT26_21280 (GbpA) [QTU01712.1]
CBM48+GH13 (3): HUT26_31990 (GlgX) [QTU03701.1]; HUT26_31965 (GlgB) [QTU03696.1]; HUT26_32010 (TreZ) [QTU03705.1]
CBM50 (5): HUT26_09730 [QTT99541.1]; HUT26_32525 [QTU03806.1]; HUT26_13005 [QTU00159.1]; HUT26_14290 (LysM) [QTU00402.1]; HUT26_15705 [QTU00670.1]